Thiamine metabolism - Synechocystis sp. PCC 6803
KEGG pathway syz00730
Organism: Synechocystis sp. PCC 6803 (Prokaryotes > Bacteria > Cyanobacteriota > Synechocystis)
Projected from a reference pathway through KEGG orthologs, so not all of it need apply to this organism.
Class: Metabolism > Metabolism of cofactors and vitamins

## Thiamine biosynthesis, archaea, AIR (+ NAD+) => TMP/TPP (module M00896, partly present)
(1) Glycine + NAD+ => ADP-5-ethyl-4-methylthiazole-2-carboxylate. Reaction R12026. No gene is listed for this step.
(2) ADP-5-ethyl-4-methylthiazole-2-carboxylate => 2-(2-Carboxy-4-methylthiazol-5-yl)ethyl phosphate. Reaction R10711. No gene is listed for this step.
(3) New starting compound: Aminoimidazole ribotide => 4-Amino-2-methyl-5-(phosphooxymethyl)pyrimidine. Aminoimidazole ribotide + S-Adenosyl-L-methionine <=> 4-Amino-2-methyl-5-(phosphooxymethyl)pyrimidine + 5'-Deoxyadenosine + L-Methionine + Formate + CO (R03472, EC 4.1.99.17). Catalysed by phosphomethylpyrimidine synthase: thiC (MYO_127200).
(4) 4-Amino-2-methyl-5-(phosphooxymethyl)pyrimidine => 4-Amino-5-hydroxymethyl-2-methylpyrimidine diphosphate. Reaction R04509. No gene is listed for this step.
(5) 4-Amino-5-hydroxymethyl-2-methylpyrimidine diphosphate + 2-(2-Carboxy-4-methylthiazol-5-yl)ethyl phosphate => Thiamin monophosphate. 4-Amino-5-hydroxymethyl-2-methylpyrimidine diphosphate + 2-(2-Carboxy-4-methylthiazol-5-yl)ethyl phosphate <=> Thiamin monophosphate + Diphosphate + CO2 (R10712, EC 2.5.1.3). Catalysed by thiamine-phosphate pyrophosphorylase: thiE (MYO_14110).
(6) Thiamin monophosphate => Thiamin diphosphate. ATP + Thiamin monophosphate <=> ADP + Thiamin diphosphate (R00617, EC 2.7.4.16). Catalysed by thiamine-monophosphate kinase: MYO_12260.

## Further reactions
  1-Deoxy-D-xylulose 5-phosphate + Iminoglycine + Thiocarboxy-[sulfur-carrier protein] => 2-[(2R,5Z)-2-Carboxy-4-methylthiazol-5(2H)-ylidene]ethyl phosphate. 1-Deoxy-D-xylulose 5-phosphate + Iminoglycine + Thiocarboxy-[sulfur-carrier protein] <=> 2-[(2R,5Z)-2-Carboxy-4-methylthiazol-5(2H)-ylidene]ethyl phosphate + Sulfur-carrier protein + 2 H2O (R10247, EC 2.8.1.10). Catalysed by thiazole synthase: thiG (MYO_124130).
  Thiamin monophosphate => Thiamine. Thiamin monophosphate + H2O <=> Thiamine + Orthophosphate (R02135, EC 3.1.3.100). Catalysed by ribosome biogenesis GTPase / thiamine phosphate phosphatase: MYO_129230.
  4-Amino-5-hydroxymethyl-2-methylpyrimidine diphosphate + 4-Methyl-5-(2-phosphooxyethyl)thiazole => Thiamin monophosphate. 4-Amino-5-hydroxymethyl-2-methylpyrimidine diphosphate + 4-Methyl-5-(2-phosphooxyethyl)thiazole <=> Diphosphate + Thiamin monophosphate (R03223, EC 2.5.1.3). Catalysed by thiamine-phosphate pyrophosphorylase: thiE.
  Thiamin diphosphate => Thiamin monophosphate. Thiamin diphosphate + H2O <=> Thiamin monophosphate + Orthophosphate (R00615, EC 3.6.1.-). Catalysed by ribosome biogenesis GTPase / thiamine phosphate phosphatase: MYO_129230.
  Thiamin diphosphate => Thiamin triphosphate. Thiamin diphosphate + ADP <=> Thiamin triphosphate + AMP (R11319, EC 2.7.4.3). Catalysed by adenylate kinase: adk (MYO_1650), adk (MYO_17610).
  D-Glyceraldehyde 3-phosphate + Pyruvate => 1-Deoxy-D-xylulose 5-phosphate. Pyruvate + D-Glyceraldehyde 3-phosphate <=> 1-Deoxy-D-xylulose 5-phosphate + CO2 (R05636, EC 2.2.1.7). Catalysed by 1-deoxy-D-xylulose-5-phosphate synthase: MYO_15190.
  [Enzyme]-cysteine + L-Cysteine => [Enzyme]-S-sulfanylcysteine. [Enzyme]-cysteine + L-Cysteine <=> [Enzyme]-S-sulfanylcysteine + L-Alanine (R07460, EC 2.8.1.7). Catalysed by cysteine desulfurase: nifS (MYO_11000), nifS (MYO_121650).
